Phospholipid metabolism in Anoxybacteroides tepidamans

Class: Lipid metabolism. Proteins placed by automatic annotation (unreviewed entries).

Member: acyl phosphate:glycerol-3-phosphate acyltransferase (EC 2.3.1.275). Genes: plsY (HNQ34_002760, A0A7W8ITZ2)
  an acyl phosphate + sn-glycerol 3-phosphate = a 1-acyl-sn-glycero-3-phosphate + phosphate [RHEA:34075]
Member: phosphate acyltransferase (EC 2.3.1.274). Genes: plsX (HNQ34_000803, A0A7W8MUY8)
  a fatty acyl-[ACP] + phosphate = an acyl phosphate + holo-[ACP] [RHEA:42292]
